Organism: Prasinoderma coloniale
Source: MapMan bin assignment (PLAZA 5.0)

Component SF3B1 (1):
PRCOL_00002641

Component SF3B2 (1):
PRCOL_00004721

Component SF3B3 (1):
PRCOL_00000086

Component SF3B4 (1):
PRCOL_00003038

Component SF3B5 (1):
PRCOL_00006150

Component SF3B6 (1):
PRCOL_00006242

MapMan bin: RNA processing > pre-mRNA splicing > U2-type-intron-specific major spliceosome > U2 small nuclear ribonucleoprotein particle (snRNP) > splicing factor 3B complex
Identifier: 16.2.1.2.4
Parent bin: RNA processing > pre-mRNA splicing > U2-type-intron-specific major spliceosome > U2 small nuclear ribonucleoprotein particle (snRNP)
Child terms with annotated genes: RNA processing > pre-mRNA splicing > U2-type-intron-specific major spliceosome > U2 small nuclear ribonucleoprotein particle (snRNP) > splicing factor 3B complex > component SF3B1 (1); RNA processing > pre-mRNA splicing > U2-type-intron-specific major spliceosome > U2 small nuclear ribonucleoprotein particle (snRNP) > splicing factor 3B complex > component SF3B2 (1); RNA processing > pre-mRNA splicing > U2-type-intron-specific major spliceosome > U2 small nuclear ribonucleoprotein particle (snRNP) > splicing factor 3B complex > component SF3B3 (1); RNA processing > pre-mRNA splicing > U2-type-intron-specific major spliceosome > U2 small nuclear ribonucleoprotein particle (snRNP) > splicing factor 3B complex > component SF3B4 (1); RNA processing > pre-mRNA splicing > U2-type-intron-specific major spliceosome > U2 small nuclear ribonucleoprotein particle (snRNP) > splicing factor 3B complex > component SF3B5 (1); RNA processing > pre-mRNA splicing > U2-type-intron-specific major spliceosome > U2 small nuclear ribonucleoprotein particle (snRNP) > splicing factor 3B complex > component SF3B6 (1)
